Type VI secretion system in Actinosynnema mirum DSM 43827

Genome GCF_000023245.1 (Actinomycetota); 2 of 25 orthologous groups present.

- TssI, Type VI secretion system spike component VgrG/TssI (COG3501): AMIR_RS14725 (WP_015801755.1, 589 aa), AMIR_RS26685 (WP_015804088.1, 602 aa)
- PAAR, Type VI secretion system tip component, contains N-terminal Pro-Ala-Ala-Arg (PAAR) domain (COG4104): AMIR_RS14730 (WP_015801756.1, 103 aa), AMIR_RS26680 (WP_015804087.1, 93 aa)
Not found in this genome: TssA (COG3515), TssB (COG3516), TssC (COG3517), TssD (COG3157), TssE (COG3518), TssF (COG3519), TssG (COG3520), TssJ (COG3521), TssK (COG3522), TssL (COG3455), TssM (COG3523), TssN (COG6047), TssO (COG6048), Fha1 (COG3456), TagF (COG3913), TagJ (COG4455), TagO (COG6040), Tai4 (COG6045), Tsi6 (COG6042), Tsi6 (COG6043), TsiV (COG6046), Tae4 (COG6044), VasL (COG6041)
